# Protein homeostasis > ubiquitin-proteasome system > ubiquitin-fold protein conjugation > Cullin-based ubiquitylation complexes > CUL3-BTB E3 ubiquitin ligase complexes > BTB/POZ substrate adaptor activities > substate adaptor (BT)

Organism: Brassica napus
Source: MapMan bin assignment (PLAZA 5.0)

Genes assigned to this bin (17):
- A01p01370
- A03p65350
- C03p59550
- C07p62490
- C08p02180
- A06p19320
- A06p29890
- A10p04450
- C02p62520
- A02p42610
- A08p36330
- C08p02110
- A06p32920
- C03p63470
- C05p04060
- C01p01550
- C08p23350

Identifier: 19.2.2.8.2.2.4
Parent bin: Protein homeostasis > ubiquitin-proteasome system > ubiquitin-fold protein conjugation > Cullin-based ubiquitylation complexes > CUL3-BTB E3 ubiquitin ligase complexes > BTB/POZ substrate adaptor activities
